Glycerol degradation via glycerol kinase pathway in Anoxybacillus flavithermus

Class: Polyol metabolism. Proteins placed by automatic annotation (unreviewed entries).

Sub-pathway: sn-glycerol 3-phosphate from glycerol
Step 1 of 1: glycerol kinase (EC 2.7.1.30). Genes: glpK (TAF16_0789, A0A178TMD5)
  glycerol + ATP = sn-glycerol 3-phosphate + ADP + H(+) [RHEA:21644]

Sub-pathway: glycerone phosphate from sn-glycerol 3-phosphate (anaerobic route)
Step 1 of 1: glycerol-3-phosphate dehydrogenase (EC 1.1.5.3). Genes: TAF16_1770 (A0A178TB62), TAF16_1487 (A0A178TBU6)
  a quinone + sn-glycerol 3-phosphate = dihydroxyacetone phosphate + a quinol [RHEA:18977]
